# Other glycan degradation - Burkholderia diffusa
KEGG pathway bdf00511
Organism: Burkholderia diffusa (Prokaryotes > Bacteria > Betaproteobacteria > Burkholderia)
Genes are placed on KEGG's reference pathway by orthology. The organism may not use every step.
Class: Metabolism > Glycan biosynthesis and metabolism

Genes:
* WI26_13610: beta-N-acetylhexosaminidase [K12373; EC 3.2.1.52]
* WI26_19720: beta-mannosidase [K01192; EC 3.2.1.25]
